Pathway: Lysine biosynthesis - Herbaspirillum frisingense
KEGG pathway hfr00300
Organism: Herbaspirillum frisingense (Prokaryotes > Bacteria > Betaproteobacteria > Herbaspirillum)
Projected from a reference pathway through KEGG orthologs, so not all of it need apply to this organism.
Class: Metabolism > Amino acid metabolism

[Lysine biosynthesis, succinyl-DAP pathway, aspartate => lysine (module M00016, partly present)]
(1) L-Aspartate => 4-Phospho-L-aspartate. ATP + L-Aspartate <=> ADP + 4-Phospho-L-aspartate (R00480, EC 2.7.2.4). Catalysed by aspartate kinase: G5S34_11685.
(2) 4-Phospho-L-aspartate => L-Aspartate 4-semialdehyde. L-Aspartate 4-semialdehyde + Orthophosphate + NADP+ <=> 4-Phospho-L-aspartate + NADPH + H+ (R02291, EC 1.2.1.11). Catalysed by aspartate-semialdehyde dehydrogenase: asd (G5S34_18080).
(3) L-Aspartate 4-semialdehyde => (2S,4S)-4-Hydroxy-2,3,4,5-tetrahydrodipicolinate. L-Aspartate 4-semialdehyde + Pyruvate <=> (2S,4S)-4-Hydroxy-2,3,4,5-tetrahydrodipicolinate + H2O (R10147, EC 4.3.3.7). Catalysed by 4-hydroxy-tetrahydrodipicolinate synthase: G5S34_07705, G5S34_17980, dapA (G5S34_24100).
(4) (2S,4S)-4-Hydroxy-2,3,4,5-tetrahydrodipicolinate => 2,3,4,5-Tetrahydrodipicolinate. 2,3,4,5-Tetrahydrodipicolinate + NAD+ + H2O <=> (2S,4S)-4-Hydroxy-2,3,4,5-tetrahydrodipicolinate + NADH + H+ (R04198, EC 1.17.1.8). Catalysed by 4-hydroxy-tetrahydrodipicolinate reductase: dapB (G5S34_03255). Alternatively: 2,3,4,5-Tetrahydrodipicolinate + NADP+ + H2O <=> (2S,4S)-4-Hydroxy-2,3,4,5-tetrahydrodipicolinate + NADPH + H+ (R04199, EC 1.17.1.8). Catalysed by 4-hydroxy-tetrahydrodipicolinate reductase: dapB.
(5) 2,3,4,5-Tetrahydrodipicolinate => N-Succinyl-2-L-amino-6-oxoheptanedioate. Reaction R04365. No gene is listed for this step.
(6) N-Succinyl-2-L-amino-6-oxoheptanedioate <=> N-Succinyl-LL-2,6-diaminoheptanedioate. N-Succinyl-LL-2,6-diaminoheptanedioate + 2-Oxoglutarate <=> N-Succinyl-2-L-amino-6-oxoheptanedioate + L-Glutamate (R04475, EC 2.6.1.17). Catalysed by acetylornithine/N-succinyldiaminopimelate aminotransferase: G5S34_18360; N-succinyldiaminopimelate aminotransferase: G5S34_11795.
(7) N-Succinyl-LL-2,6-diaminoheptanedioate => LL-2,6-Diaminoheptanedioate. N-Succinyl-LL-2,6-diaminoheptanedioate + H2O <=> Succinate + LL-2,6-Diaminoheptanedioate (R02734, EC 3.5.1.18). Catalysed by succinyl-diaminopimelate desuccinylase: dapE (G5S34_11780), G5S34_24860.
(8) LL-2,6-Diaminoheptanedioate <=> meso-2,6-Diaminoheptanedioate (R02735, EC 5.1.1.7). Catalysed by diaminopimelate epimerase: dapF (G5S34_22905).
(9) meso-2,6-Diaminoheptanedioate => L-Lysine. meso-2,6-Diaminoheptanedioate <=> L-Lysine + CO2 (R00451, EC 4.1.1.20). Catalysed by diaminopimelate decarboxylase: lysA (G5S34_00960).

[Further reactions]
- 2-Oxoadipate <=> L-2-Aminoadipate. L-2-Aminoadipate + 2-Oxoglutarate <=> 2-Oxoadipate + L-Glutamate (R01939, EC 2.6.1.39). Catalysed by 2-aminoadipate transaminase: G5S34_04845, G5S34_09990.
- meso-2,6-Diaminoheptanedioate => UDP-N-acetylmuramoyl-L-alanyl-gamma-D-glutamyl-meso-2,6-diaminopimelate. ATP + UDP-N-acetylmuramoyl-L-alanyl-D-glutamate + meso-2,6-Diaminoheptanedioate <=> ADP + Orthophosphate + UDP-N-acetylmuramoyl-L-alanyl-gamma-D-glutamyl-meso-2,6-diaminopimelate (R02788, EC 6.3.2.13). Catalysed by UDP-N-acetylmuramoyl-L-alanyl-D-glutamate--2,6-diaminopimelate ligase: G5S34_01530.
- UDP-N-acetylmuramoyl-L-alanyl-gamma-D-glutamyl-meso-2,6-diaminopimelate => UDP-N-acetylmuramoyl-L-alanyl-D-glutamyl-6-carboxy-L-lysyl-D-alanyl-D-alanine. ATP + UDP-N-acetylmuramoyl-L-alanyl-gamma-D-glutamyl-meso-2,6-diaminopimelate + D-Alanyl-D-alanine <=> ADP + Orthophosphate + UDP-N-acetylmuramoyl-L-alanyl-D-glutamyl-6-carboxy-L-lysyl-D-alanyl-D-alanine (R04617, EC 6.3.2.10). Catalysed by UDP-N-acetylmuramoyl-tripeptide--D-alanyl-D-alanine ligase: murF (G5S34_01535).
- L-Homoserine <=> L-Aspartate 4-semialdehyde. L-Homoserine + NAD+ <=> L-Aspartate 4-semialdehyde + NADH + H+ (R01773, EC 1.1.1.3). Catalysed by homoserine dehydrogenase: G5S34_11440.
- L-Homoserine <=> L-Aspartate 4-semialdehyde. L-Homoserine + NADP+ <=> L-Aspartate 4-semialdehyde + NADPH + H+ (R01775, EC 1.1.1.3). Catalysed by homoserine dehydrogenase: G5S34_11440.

[Compounds on the reference map, across all species]
Acetyl-CoA; 2-Oxoglutarate; L-Lysine; L-Aspartate; L-Homoserine; 2-Oxoadipate; L-Aspartate 4-semialdehyde; N6-(L-1,3-Dicarboxypropyl)-L-lysine; LL-2,6-Diaminoheptanedioate; meso-2,6-Diaminoheptanedioate; L-2-Aminoadipate; (R)-2-Hydroxybutane-1,2,4-tricarboxylate; 4-Phospho-L-aspartate; L-2-Amino-6-oxoheptanedioate; 2,3,4,5-Tetrahydrodipicolinate; (Z)-But-1-ene-1,2,4-tricarboxylate; L-2-Aminoadipate 6-semialdehyde; N6-Acetyl-LL-2,6-diaminoheptanedioate; N-Succinyl-LL-2,6-diaminoheptanedioate; N-Succinyl-2-L-amino-6-oxoheptanedioate; UDP-N-acetylmuramoyl-L-alanyl-gamma-D-glutamyl-meso-2,6-diaminopimelate; UDP-N-acetylmuramoyl-L-alanyl-D-glutamyl-6-carboxy-L-lysyl-D-alanyl-D-alanine; alpha-Aminoadipoyl-S-acyl enzyme; N-Acetyl-L-2-amino-6-oxopimelate; L-2-Aminoadipate adenylate; Homoisocitrate; L-Pyrrolysine; LysW-gamma-L-alpha-aminoadipate; LysW-gamma-L-alpha-aminoadipyl 6-phosphate; LysW-gamma-L-alpha-aminoadipate 6-semialdehyde; LysW-gamma-L-lysine; (2S,4S)-4-Hydroxy-2,3,4,5-tetrahydrodipicolinate; (2R,3R)-3-Methylornithine; (2R,3R)-3-Methylornithinyl-N6-lysine; (2R,3R)-3-Methylglutamyl-5-semialdehyde-N6-lysine

[Related pathways]
- Glycolysis / Gluconeogenesis; Citrate cycle (TCA cycle); Alanine, aspartate and glutamate metabolism; Glycine, serine and threonine metabolism; Lysine degradation; Peptidoglycan biosynthesis; Pyruvate metabolism
